indole-3-acetate biosynthesis II

Organism: Zea mays M162W
Source: MaizeGDB_E2P2_M162W E2P2 pathway table (computationally predicted pathway/genome database)

Reactions in order:
1. L-tryptophan + H+ => tryptamine + CO2 (EC 4.1.1.28, 4.1.1.105; AROMATIC-L-AMINO-ACID-DECARBOXYLASE-RXN)
   no enzyme is linked to this step in the database
2. tryptamine + dioxygen + NADPH => N-hydroxyl-tryptamine + H2O + NADP+ (RXN-1405)
   no enzyme is linked to this step in the database
3. N-hydroxyl-tryptamine + an oxidized electron carrier => (E)-indol-3-ylacetaldoxime + a reduced two electron carrier (RXN-1406)
   no enzyme is linked to this step in the database
   follows step 6
4. L-tryptophan + dioxygen + NADPH => N-hydroxy-L-tryptophan + NADP+ + H2O (RXN-12061)
   no enzyme is linked to this step in the database
5. N-hydroxy-L-tryptophan + dioxygen + NADPH + H+ => N,N-dihydroxy-L-tryptophan + NADP+ + H2O (RXN-12062)
   no enzyme is linked to this step in the database
6. H+ + N,N-dihydroxy-L-tryptophan => (E)-indol-3-ylacetaldoxime + CO2 + H2O (RXN-12063; spontaneous)
   follows step 3
7. (E)-indol-3-ylacetaldoxime => (indole-3-yl)acetonitrile + H2O (EC 4.99.1.6; RXN-1403)
   no enzyme is linked to this step in the database
   follows step 3
8. (indole-3-yl)acetonitrile + H2O => (indol-3-yl)acetamide (EC 4.2.1.84; RXN-7567)
   no enzyme is linked to this step in the database
9. (indol-3-yl)acetamide + H2O => (indol-3-yl)acetate + ammonium (EC 3.5.1.4; RXNN-404)
   enzyme: amidase, encoded by Zm00033ab057350, Zm00033ab115000, Zm00033ab229180, Zm00033ab270410
10. (indole-3-yl)acetonitrile + 2 H2O => (indol-3-yl)acetate + ammonium (EC 3.5.5.1; RXN-1404)
   enzyme: nitrilase, encoded by Zm00033ab197100, Zm00033ab262890, Zm00033ab432960
   follows step 7
11. L-tryptophan + pyruvate <=> L-alanine + (indol-3-yl)pyruvate (EC 2.6.1.99; RXN-10139)
   enzyme: L-tryptophan--pyruvate aminotransferase, encoded by Zm00033ab128620, Zm00033ab357140
12. L-tryptophan + 2-oxoglutarate <=> (indol-3-yl)pyruvate + L-glutamate (EC 2.6.1.27; TRYPTOPHAN-AMINOTRANSFERASE-RXN)
   enzyme: tryptophan transaminase, encoded by Zm00033ab128620, Zm00033ab129240, Zm00033ab144880, Zm00033ab299080, Zm00033ab300660, Zm00033ab356880, Zm00033ab357140
13. (indol-3-yl)pyruvate + NADPH + dioxygen + H+ => (indol-3-yl)acetate + CO2 + NADP+ + H2O (EC 1.14.13.168; RXNDQC-2)
   enzyme: indole-3-pyruvate monooxygenase, encoded by Zm00033ab005330, Zm00033ab031990, Zm00033ab032780, Zm00033ab093730, Zm00033ab101970, Zm00033ab103320, Zm00033ab103330, Zm00033ab125500, Zm00033ab142660, Zm00033ab168090, Zm00033ab178420, Zm00033ab178430, Zm00033ab178440, Zm00033ab280740, Zm00033ab324380, Zm00033ab352900, Zm00033ab383610, Zm00033ab419080, Zm00033ab432820, Zm00033ab444290
   follows step 11

Genes (34): Zm00033ab057350, Zm00033ab115000, Zm00033ab229180, Zm00033ab270410, Zm00033ab197100, Zm00033ab262890, Zm00033ab432960, Zm00033ab128620, Zm00033ab357140, Zm00033ab129240, Zm00033ab144880, Zm00033ab299080, Zm00033ab300660, Zm00033ab356880, Zm00033ab005330, Zm00033ab031990, Zm00033ab032780, Zm00033ab093730, Zm00033ab101970, Zm00033ab103320, Zm00033ab103330, Zm00033ab125500, Zm00033ab142660, Zm00033ab168090, Zm00033ab178420, Zm00033ab178430, Zm00033ab178440, Zm00033ab280740, Zm00033ab324380, Zm00033ab352900, Zm00033ab383610, Zm00033ab419080, Zm00033ab432820, Zm00033ab444290

Identifier: PWY-581
Synonyms: auxin biosynthesis; indole-3-acetic acid biosynthesis; IAA de novo synthesis; IAA biosynthesis II
Pathway class: Auxin Biosynthesis
Linked pathways: (1S,2R)-1-C-(indol-3-yl)glycerol 3-phosphate -> L-tryptophan biosynthesis
Evidence in the reference record: experimental
References: PMID 18394997, 18394996, 11209081, 11069706, 8234297

Summary (from the reference record of this pathway):
The phytohormone family of auxins regulates many plant biological processes including cell division, elongation, differentiation, root initiation, tropic responses, flowering, fruit ripening, and senescence [PMID 15749753]. Indole-3-acetic acid (IAA) is the most abundant natural plant auxin. Several tryptophan-dependent pathways have been proposed for the biosynthesis of IAA in plants over the years. While it is now believed that the main pathway consists of only two steps (see indole-3-acetate biosynthesis I), this diagram describes the various other proposals and observations. In addition, acumulation of IAA in Arabidopsis mutants which have tryptophan synthesis blocked at different steps suggests that IAA can be synthesized by a tryptophan independent route. Indole-3-glycerol phosphate is the branching point of the tryptophan independent route [PMID 8234297, 11069706]. IAA can be conjugated to a number of amino acids and other functional groups (see superpathway of indole-3-acetate conjugate biosynthesis). In some cases, these conjugates can be cleaved to release free IAA as well (see indole-3-acetate activation I and indole-3-acetate activation II). Some bacterial plant pathogens, such as Agrobacteria, which carry IAA biosynthesis enzymes on the Ti-plasmid, also produce IAA in a different pathway. One such pathway includes the connversion of tryptophan to indoleacetamide (IAM) and then to IAA through the activity of an IAM hydrolase (see indole-3-acetate biosynthesis III (bacteria) and indole-3-acetate biosynthesis IV (bacteria)). Although the full bacterial pathway is not present in plants, IAM and IAM hydrolase activity have been detected in Arabidopsis thaliana and a number of other plant species, including rice, wheat, and pea (see references in [PMID 17555521].
